phosphopantothenate biosynthesis I

Organism: Zea mays CML103
Source: MaizeGDB_E2P2_CML103 E2P2 pathway table (computationally predicted pathway/genome database)

Reactions in order:
1. a 5,10-methylenetetrahydrofolate + 3-methyl-2-oxobutanoate + H2O => 2-dehydropantoate + a tetrahydrofolate (EC 2.1.2.11; 3-CH3-2-OXOBUTANOATE-OH-CH3-XFER-RXN)
   enzyme: 3-methyl-2-oxobutanoate hydroxymethyltransferase, encoded by Zm00021ab344960
2. 2-dehydropantoate + NADPH + H+ => (R)-pantoate + NADP+ (EC 1.1.1.169; 2-DEHYDROPANTOATE-REDUCT-RXN)
   no enzyme is linked to this step in the database
3. β-alanine + (R)-pantoate + ATP => H+ + (R)-pantothenate + diphosphate + AMP (EC 6.3.2.1; PANTOATE-BETA-ALANINE-LIG-RXN)
   no enzyme is linked to this step in the database
4. (R)-pantothenate + ATP => H+ + (R)-4'-phosphopantothenate + ADP (EC 2.7.1.33; PANTOTHENATE-KIN-RXN)
   enzyme: pantothenate kinase, encoded by Zm00021ab325270, Zm00021ab379670

Genes (3): Zm00021ab344960, Zm00021ab325270, Zm00021ab379670

Identifier: PANTO-PWY
Synonyms: vitamin B5 biosynthesis
Pathway class: Phosphopantothenate Biosynthesis
Linked pathways: β-alanine -> β Alanine Biosynthesis; (R)-4'-phosphopantothenate -> coenzyme A biosynthesis I (prokaryotic); L-valine -> L-valine biosynthesis; (R)-4'-phosphopantothenate -> coenzyme A biosynthesis I (prokaryotic); 3-methyl-2-oxobutanoate -> L-valine biosynthesis
Evidence in the reference record: experimental

Summary (from the reference record of this pathway):
Pantothenate (vitamin B5) is the universal precursor for the synthesis of the 4'-phosphopantetheine moiety of coenzyme A and acyl carrier protein. Only plants and microorganisms can synthesize pantothenate de novo. In contrast to the bacterial biosynthesis of pantothenate (phosphopantothenate biosynthesis I), plant pathways for pantothenate formation are incomplete. Feeding studies in Pisum sativum leaf discs support the existence of a similar biosynthesis pathway of pantothenate via pantoate: when fed with [14C]valine, the radiolabel was incorporated into α-oxoisovalerate, oxopantoate and pantoate. A number of enzymes involved in pantothenate biosynthesis have recently been studied in Arabidopsis through complementation experiments using E.coli pantothenate biosynthetic mutants [PMID 14675432]. The origin of plant β-alanine is uncertain but appears to be different from that of bacteria which synthesize it from L-aspartate. Instead plants seem to produce β-alanine from a variety of other sources, like polyamines, uracil and propionate (see β-alanine biosynthesis II).
